Taurine biosynthesis in Anopheles melas

Class: Organosulfur biosynthesis. Proteins placed by automatic annotation (unreviewed entries).

Sub-pathway: hypotaurine from L-cysteine
Step 1 of 2: cysteine dioxygenase (EC 1.13.11.20). Genes: AMEC010546 (A0A182TYD0)
  L-cysteine + O2 = 3-sulfino-L-alanine + H(+) [RHEA:20441]
